L-threonine degradation via oxydo-reductase pathway in Nitrospina gracilis 3/211

Class: Amino-acid degradation. Proteins placed by automatic annotation (unreviewed entries).

Sub-pathway: glycine from L-threonine
Step 2 of 2: glycine C-acetyltransferase (EC 2.3.1.29). Genes: kbl (NITGR_480004, M1ZC70)
  glycine + acetyl-CoA = (2S)-2-amino-3-oxobutanoate + CoA [RHEA:20736]
